# GNPNAT1
Organism: Homo sapiens

Predicted complexes listed under this subunit:
GNPNAT1, MSRB2 [hu.MAP3]
FABP1, GNPNAT1 [hu.MAP3]
GNPNAT1, CIMIP5 [hu.MAP3]
OR5F1, FABP1, GNPNAT1 [hu.MAP3]
FABP1, TRAT1, GNPNAT1 [hu.MAP3]
FABP1, GNPNAT1, MSRB2 [hu.MAP3]
HYCC2, GNPNAT1, CIMIP5 [hu.MAP3]
TRAT1, GNPNAT1, SPMIP9 [hu.MAP3]
TRAT1, GNPNAT1, CIMIP5 [hu.MAP3]
LAP3, SERPINH1, GNPNAT1 [hu.MAP2]
ALDH5A1, GNPNAT1, MSRB2 [hu.MAP3]
HYCC2, GNPNAT1, CIMIP5, TXN2 [hu.MAP3]
OR5F1, FABP1, CCDC25, GNPNAT1 [hu.MAP3]
FABP1, TRAT1, GNPNAT1, SPMIP9 [hu.MAP3]
FABP1, ALDH5A1, GNPNAT1, MSRB2 [hu.MAP3]
FABP1, TRAT1, HYCC2, GNPNAT1, CIMIP5 [hu.MAP3]
OR5F1, FABP1, TRAT1, CCDC25, GNPNAT1 [hu.MAP3]
OR5F1, FABP1, TRAT1, GNPNAT1, SPMIP9, MSRB2 [hu.MAP3]
OR5F1, FABP1, TRAT1, HYCC2, GNPNAT1, SPMIP9, CIMIP5 [hu.MAP3]